MapMan bin: Cell wall organisation > cell wall proteins > hydroxyproline-rich glycoprotein activities > extensin activities > extensin glycosylation > extensin beta-1,3-arabinofuranosyltransferase (XEG113)
Species: Pisum sativum
Database: MapMan bin assignment (PLAZA 5.0)
Identifier: 21.4.1.3.3.3
Parent bin: Cell wall organisation > cell wall proteins > hydroxyproline-rich glycoprotein activities > extensin activities > extensin glycosylation

Genes assigned to this bin (2):
- Psat2g145280
- Psat4g107640
